Organism: Paremcibacter congregatus. Proteins placed by automatic annotation (unreviewed entries).

Sub-pathway: phenylpyruvate from prephenate
Step 1 of 1: prephenate dehydratase (EC 4.2.1.51). Genes: CRD36_01895 (A0A2G4YWD3)
  prephenate + H(+) = 3-phenylpyruvate + CO2 + H2O [RHEA:21648]

Pathway: L-phenylalanine biosynthesis (amino-acid biosynthesis) in Paremcibacter congregatus.
